Organism: Larkinella knui. Proteins placed by automatic annotation (unreviewed entries).

Member: anhydro-N-acetylmuramic acid kinase (EC 2.7.1.170). Genes: anmK (EHT87_27675, A0A3P1CCW8)
  1,6-anhydro-N-acetyl-beta-muramate + ATP + H2O = N-acetyl-D-muramate 6-phosphate + ADP + H(+) [RHEA:24952]

Pathway: 1,6-anhydro-N-acetylmuramate degradation (amino-sugar metabolism) in Larkinella knui.
